Organism: Thioploca ingrica. Proteins placed by automatic annotation (unreviewed entries).

Member: 3-deoxy-8-phosphooctulonate synthase (EC 2.5.1.55). Genes: kdsA (THII_3631, A0A090AHT5)
  D-arabinose 5-phosphate + phosphoenolpyruvate + H2O = 3-deoxy-alpha-D-manno-2-octulosonate-8-phosphate + phosphate [RHEA:14053]
Member: Kdo2-lipid IVA acyltransferase (EC 2.3.1.241). Genes: lpxL (THII_3912, A0A090AKT8)
  an alpha-Kdo-(2->4)-alpha-Kdo-(2->6)-lipid IVA + a fatty acyl-[ACP] = an alpha-Kdo-(2->4)-alpha-Kdo-(2->6)-(acyl)-lipid IVA + holo-[ACP] [RHEA:69396]

Pathway: lipopolysaccharide biosynthesis (bacterial outer membrane biogenesis) in Thioploca ingrica.
